# Cell cycle organisation > cytokinesis > preprophase microtubule organization > TON1-TRM-PP2A (TTP) preprophase band formation complex > PP2A-phosphatase regulatory component TON2/FASS

Organism: Trochodendron aralioides
Source: MapMan bin assignment (PLAZA 5.0)

Genes assigned to this bin (2):
- TAR365G0597
- TAR636G0963

Identifier: 13.4.1.2.5
Parent bin: Cell cycle organisation > cytokinesis > preprophase microtubule organization > TON1-TRM-PP2A (TTP) preprophase band formation complex
